Organism: Aeromicrobium yanjiei. Proteins placed by automatic annotation (unreviewed entries).

Other members. Genes: pafA (GEV26_08745, A0A5Q2MK86)

Pathway: protein pupylation (protein modification) in Aeromicrobium yanjiei.
